# Integrated stress response (ISR) signaling pathway - Metabacillus elymi
KEGG pathway meku04156
Organism: Metabacillus elymi (Prokaryotes > Bacteria > Bacilli > Metabacillus)
The steps and any description are KEGG's general ones. This genome's genes are matched to them by orthology.
Class: Cellular Processes > Cell growth and death

Genes:
  htpG (HUW50_03470): molecular chaperone HtpG [K04079]
  HUW50_03025: tRNA-Met [K14230]
  HUW50_03035: tRNA-Ile [K14230]
  HUW50_03040: tRNA-Met [K14230]
  HUW50_05400: tRNA-Met [K14230]
  HUW50_05410: tRNA-Ile [K14230]
  HUW50_05415: tRNA-Met [K14230]
  HUW50_06345: tRNA-Met [K14230]
  HUW50_09565: tRNA-Met [K14230]
  HUW50_10695: tRNA-Met [K14230]
  HUW50_12130: tRNA-Met [K14230]
  dnaK (HUW50_01220): molecular chaperone DnaK [K04043]
  groL (HUW50_10770): chaperonin GroEL [K04077; EC 5.6.1.7]
